Amino Acid Metabolism in Gordonia westfalica DSM 44215
Subsystem of EMBL GEMs Gordonia westfalica DSM 44215, a genome-scale metabolic model of Gordonia westfalica DSM 44215. It holds 3 reactions and 5 genes.
The model file names no subsystems; reactions are grouped by the subsystem or pathway that their identifiers have in BiGG, VMH, KEGG or MetaCyc, so a group may be only a fragment of its pathway.

- L-Alanine + H2O + Nicotinamide adenine dinucleotide -> H+ + Nicotinamide adenine dinucleotide - reduced + Ammonium + Pyruvate in the cytosol. L-alanine dehydrogenase (EC 1.4.1.1), encoded by WP_074849178.1.
- Glyceraldehyde 3-phosphate + L-Glutamine + Alpha-D-Ribose 5-phosphate -> L-Glutamate + H+ + 3 H2O + Phosphate + Pyridoxal 5'-phosphate in the cytosol. Pyridoxal-5-phosphate synthase, encoded by WP_074849076.1 and WP_074849080.1.
- N2-Acetyl-L-ornithine + L-Glutamate <-> N-Acetyl-L-glutamate + Ornithine in the cytosol. Ornithine transacetylase (EC 2.3.1.35), encoded by WP_074849921.1 or WP_074850178.1.

Genes: WP_074849178.1, WP_074849921.1, WP_074850178.1, WP_074849076.1, WP_074849080.1